EMBL GEMs Photobacterium profundum SS9: Transport, extracellular
Organism: Photobacterium profundum SS9
47 reactions and 49 genes.
The model file names no subsystems; reactions are grouped by the subsystem or pathway that their identifiers have in BiGG, VMH, KEGG or MetaCyc, so a group may be only a fragment of its pathway.

reaction | equation | compartment | EC | gene rule | PMID
Acetaldehyde reversible transport | Acetaldehyde [extracellular space] ⇌ Acetaldehyde [cytosol] | several | - | none (spontaneous) | -
Adenine transport in via proton symport | Adenine [extracellular space] + H+ [extracellular space] → Adenine [cytosol] + H+ [cytosol] | several | - | WP_011217003.1 | -
L alanine reversible transport via proton symport | L-Alanine [extracellular space] + H+ [extracellular space] ⇌ L-Alanine [cytosol] + H+ [cytosol] | several | - | WP_011217334.1 or WP_011218018.1 or WP_011218744.1 or WP_041394077.1 or WP_041395233.1 | -
Alanine-Sodium symporter | L-Alanine [extracellular space] + Sodium [extracellular space] → L-Alanine [cytosol] + Sodium [cytosol] | several | - | WP_011218822.1 or WP_041395233.1 | -
L-asparate transport via proton symport (3 H) | L-Aspartate [extracellular space] + 3 H+ [extracellular space] → L-Aspartate [cytosol] + 3 H+ [cytosol] | several | - | WP_011217920.1 or WP_011220151.1 | -
Choline transport via proton symport | Choline [extracellular space] + H+ [extracellular space] ⇌ Choline [cytosol] + H+ [cytosol] | several | - | WP_011219382.1 | -
Citrate transport via sodium symport | Citrate [extracellular space] + Sodium [extracellular space] → Citrate [cytosol] + Sodium [cytosol] | several | - | WP_011218971.1 | -
CO2 transporter via diffusion | CO2 [extracellular space] ⇌ CO2 [cytosol] | several | - | none (spontaneous) | -
Deoxyadenosine transport in via proton symport | Deoxyadenosine [extracellular space] + H+ [extracellular space] → Deoxyadenosine [cytosol] + H+ [cytosol] | several | - | WP_011217399.1 | -
Deoxycytidine transport in via proton symport | Deoxycytidine [extracellular space] + H+ [extracellular space] → Deoxycytidine [cytosol] + H+ [cytosol] | several | - | WP_011217399.1 or WP_011218131.1 | -
D lactate transport via proton symport | H+ [extracellular space] + D-Lactate [extracellular space] ⇌ H+ [cytosol] + D-Lactate [cytosol] | several | - | WP_011218145.1 or WP_011218907.1 | -
Deoxyuridine transport in via proton symport | Deoxyuridine [extracellular space] + H+ [extracellular space] → Deoxyuridine [cytosol] + H+ [cytosol] | several | - | WP_011217399.1 | -
Formate transport via diffusion | Formate [extracellular space] ⇌ Formate [cytosol] | several | - | WP_011219452.1 | -
Fumarate transport via proton symport (3 H) | Fumarate [extracellular space] + 3 H+ [extracellular space] → Fumarate [cytosol] + 3 H+ [cytosol] | several | - | WP_011217920.1 or WP_011218101.1 or WP_011220151.1 | -
Glyceraldehyde facilitated diffusion | D-Glyceraldehyde [extracellular space] ⇌ D-Glyceraldehyde [cytosol] | several | - | WP_041394618.1 | -
Glycolate transport via proton symport, reversible | Glycolate [extracellular space] + H+ [extracellular space] ⇌ Glycolate [cytosol] + H+ [cytosol] | several | - | WP_011218907.1 | -
Glycerol transport via channel | Glycerol [cytosol] ⇌ Glycerol [extracellular space] | several | - | WP_041394618.1 | -
Glycine reversible transport via proton symport | Glycine [extracellular space] + H+ [extracellular space] ⇌ Glycine [cytosol] + H+ [cytosol] | several | - | WP_011217334.1 or WP_041395233.1 | -
Guanine reversible transport via proton symport | Guanine [extracellular space] + H+ [extracellular space] → Guanine [cytosol] + H+ [cytosol] | several | - | WP_011217003.1 | -
H2O transport via diffusion | H2O [extracellular space] ⇌ H2O [cytosol] | several | - | WP_041394689.1 (can also be spontaneous) | -
H2St | Hydrogen sulfide [extracellular space] ⇌ Hydrogen sulfide [cytosol] | several | - | none (spontaneous) | -
Indole transport via proton symport, reversible | H+ [extracellular space] + Indole [extracellular space] ⇌ H+ [cytosol] + Indole [cytosol] | several | - | WP_049788941.1 | -
Potassium reversible transport  via proton symport | H+ [extracellular space] + Potassium [extracellular space] → H+ [cytosol] + Potassium [cytosol] | several | - | WP_011216902.1 or WP_011217773.1 or WP_011220075.1 or (WP_011220409.1 and WP_011220410.1) | -
Lactose transport via proton symport | H+ [extracellular space] + Lactose [extracellular space] ⇌ H+ [cytosol] + Lactose [cytosol] | several | - | - | -
L lactate reversible transport via proton symport | H+ [extracellular space] + L-Lactate [extracellular space] ⇌ H+ [cytosol] + L-Lactate [cytosol] | several | - | WP_011218907.1 or WP_011219030.1 | -
Malate transport via proton symport (3 H) | 3 H+ [extracellular space] + L-Malate [extracellular space] → 3 H+ [cytosol] + L-Malate [cytosol] | several | - | WP_011217920.1 or WP_011220151.1 | -
Maltopentaose transport via ABC system | ATP [cytosol] + H2O [cytosol] + Maltopentaose [extracellular space] → ADP [cytosol] + H+ [cytosol] + Maltopentaose [cytosol] + Phosphate [cytosol] | several | - | WP_011218931.1 and WP_011220505.1 and WP_011220506.1 and WP_011220507.1 and WP_041394950.1 | -
Maltotetraose transport via ABC system | ATP [cytosol] + H2O [cytosol] + Maltotetraose [extracellular space] → ADP [cytosol] + H+ [cytosol] + Maltotetraose [cytosol] + Phosphate [cytosol] | several | 3.6.3 | WP_011218931.1 and WP_011220505.1 and WP_011220506.1 and WP_011220507.1 and WP_041394950.1 | -
Mannose-6-phosphate transport via phosphate antiport | 2 Phosphate [cytosol] + D-Mannose 6-phosphate [extracellular space] → D-Mannose 6-phosphate [cytosol] + 2 Phosphate [extracellular space] | several | - | WP_011219021.1 | -
Melibiose transport in via symport | H+ [extracellular space] + Melibiose [extracellular space] → H+ [cytosol] + Melibiose [cytosol] | several | - | WP_011220349.1 | -
Sodium proton antiporter  HNA is 11 | Sodium [cytosol] + H+ [extracellular space] → H+ [cytosol] + Sodium [extracellular space] | several | - | WP_011218837.1 or WP_011219476.1 | -
Sodium proton antiporter (H:NA is 1.5) | 2 Sodium [cytosol] + 3 H+ [extracellular space] → 3 H+ [cytosol] + 2 Sodium [extracellular space] | several | - | WP_011219236.1 or WP_011219267.1 | -
Ammonia reversible transport | Ammonium [extracellular space] ⇌ Ammonium [cytosol] | several | - | WP_011219745.1 (can also be spontaneous) | -
NMN permease | NMN [extracellular space] → NMN [cytosol] | several | - | WP_011218164.1 | -
O2 transport  diffusion | O2 [extracellular space] ⇌ O2 [cytosol] | several | - | none (spontaneous) | -
Phosphate reversible transport via symport | H+ [extracellular space] + Phosphate [extracellular space] ⇌ H+ [cytosol] + Phosphate [cytosol] | several | - | WP_011217230.1 or WP_011217957.1 or WP_011219904.1 | -
Pantothenate sodium symporter | Sodium [extracellular space] + (R)-Pantothenate [extracellular space] ⇌ Sodium [cytosol] + (R)-Pantothenate [cytosol] | several | - | WP_011219936.1 | -
L proline reversible transport via proton symport | H+ [extracellular space] + L-Proline [extracellular space] ⇌ H+ [cytosol] + L-Proline [cytosol] | several | - | WP_011218958.1 or WP_011221976.1 | -
Na+/Proline-L symporter | Sodium [extracellular space] + L-Proline [extracellular space] → Sodium [cytosol] + L-Proline [cytosol] | several | - | WP_011218014.1 or WP_011221976.1 | -
L-serine via sodium symport | Sodium [extracellular space] + L-Serine [extracellular space] → Sodium [cytosol] + L-Serine [cytosol] | several | - | WP_011221839.1 | -
Spermidine transport out via proton antiport | Spermidine [cytosol] + H+ [extracellular space] → H+ [cytosol] + Spermidine [extracellular space] | several | - | - | -
Succintate transport via proton symport (3 H) | 3 H+ [extracellular space] + Succinate [extracellular space] → 3 H+ [cytosol] + Succinate [cytosol] | several | - | WP_011217920.1 or WP_011220151.1 | -
Succinate transport via proton symport | H+ [extracellular space] + Succinate [extracellular space] ⇌ H+ [cytosol] + Succinate [cytosol] | several | - | WP_011217345.1 | -
L-threonine  via sodium symport | Sodium [extracellular space] + L-Threonine [extracellular space] → Sodium [cytosol] + L-Threonine [cytosol] | several | - | WP_011221839.1 | -
Uracil transport via facilated diffusion | Uracil [extracellular space] ⇌ Uracil [cytosol] | several | - | WP_011219519.1 | -
Urea transport via facilitate diffusion | Urea [extracellular space] ⇌ Urea [cytosol] | several | - | WP_041394618.1 | -
Uridine transport in via proton symport | H+ [extracellular space] + Uridine [extracellular space] → H+ [cytosol] + Uridine [cytosol] | several | - | WP_011217399.1 or WP_011218131.1 | -

Genes: WP_011217003.1, WP_011217334.1, WP_011218018.1, WP_011218744.1, WP_041394077.1, WP_041395233.1, WP_011218822.1, WP_011217920.1, WP_011220151.1, WP_011219382.1, WP_011218971.1, WP_011217399.1, WP_011218131.1, WP_011218145.1, WP_011218907.1, WP_011219452.1, WP_011218101.1, WP_041394618.1, WP_041394689.1, WP_049788941.1, WP_011216902.1, WP_011217773.1, WP_011220075.1, WP_011220409.1, WP_011220410.1, WP_011219030.1, WP_011218931.1, WP_011220505.1, WP_011220506.1, WP_011220507.1, WP_041394950.1, WP_011219021.1, WP_011220349.1, WP_011218837.1, WP_011219476.1, WP_011219236.1, WP_011219267.1, WP_011219745.1, WP_011218164.1, WP_011217230.1, WP_011217957.1, WP_011219904.1, WP_011219936.1, WP_011218958.1, WP_011221976.1, WP_011218014.1, WP_011221839.1, WP_011217345.1, WP_011219519.1